Organism: Oryza sativa Kitaake
Source: MapMan bin assignment (PLAZA 5.0)

Genes assigned to this bin (2):
- OsKitaake06g054200
- OsKitaake08g139500

MapMan bin: Protein modification > glycosylation > O-linked glycosylation > hydroxyproline O-linked glycosylation > hydroxyproline-O-galactosyltransferase (HPGT)
Identifier: 18.1.2.1.2
Parent bin: Protein modification > glycosylation > O-linked glycosylation > hydroxyproline O-linked glycosylation
